Inositol phosphate metabolism - Streptomyces globisporus
KEGG pathway sgb00562
Organism: Streptomyces globisporus (Prokaryotes > Bacteria > Actinomycetota > Streptomyces)
Derived from the reference map by orthology, which does not show that the pathway is active here.
Class: Metabolism > Carbohydrate metabolism

[Reactions]
  1D-myo-Inositol 3-phosphate => myo-Inositol. 1D-myo-Inositol 3-phosphate + H2O <=> myo-Inositol + Orthophosphate (R01187, EC 3.1.3.25). Catalysed by myo-inositol-1(or 4)-monophosphatase: WQO_09610, WQO_27155.
  1-Phosphatidyl-D-myo-inositol => Inositol 1-phosphate. 1-Phosphatidyl-D-myo-inositol + H2O <=> Inositol 1-phosphate + 1,2-Diacyl-sn-glycerol (R03332, EC 3.1.4.3, 4.6.1.13). Catalysed by phospholipase C: WQO_25420, WQO_31005; 1-phosphatidylinositol phosphodiesterase: WQO_15845.
  Inositol 1-phosphate => myo-Inositol. Inositol 1-phosphate + H2O <=> myo-Inositol + Orthophosphate (R01185, EC 3.1.3.25). Catalysed by myo-inositol-1(or 4)-monophosphatase: WQO_09610, WQO_27155.
  myo-Inositol <=> 2,4,6/3,5-Pentahydroxycyclohexanone. myo-Inositol + NAD+ <=> 2,4,6/3,5-Pentahydroxycyclohexanone + NADH + H+ (R01183, EC 1.1.1.18). Catalysed by myo-inositol 2-dehydrogenase / D-chiro-inositol 1-dehydrogenase: WQO_28860.
  2,4,6/3,5-Pentahydroxycyclohexanone <=> 3D-3,5/4-Trihydroxycyclohexane-1,2-dione. 2,4,6/3,5-Pentahydroxycyclohexanone <=> 3D-3,5/4-Trihydroxycyclohexane-1,2-dione + H2O (R02782, EC 4.2.1.44). Catalysed by inosose dehydratase: WQO_11355.
  3D-3,5/4-Trihydroxycyclohexane-1,2-dione => 5-Deoxy-D-glucuronate. 3D-3,5/4-Trihydroxycyclohexane-1,2-dione + H2O <=> 5-Deoxy-D-glucuronate (R08603, EC 3.7.1.22). Catalysed by 3D-(3,5/4)-trihydroxycyclohexane-1,2-dione acylhydrolase (decyclizing): WQO_11335.
  5-Deoxy-D-glucuronate <=> 2-Deoxy-5-keto-D-gluconic acid (R08503, EC 5.3.1.30). Catalysed by 5-deoxy-glucuronate isomerase: WQO_11340.
  2-Deoxy-5-keto-D-gluconic acid => 2-Deoxy-5-keto-D-gluconic acid 6-phosphate. 2-Deoxy-5-keto-D-gluconic acid + ATP <=> 2-Deoxy-5-keto-D-gluconic acid 6-phosphate + ADP (R05661, EC 2.7.1.92). Catalysed by 5-dehydro-2-deoxygluconokinase: WQO_11350.
  3-Oxopropanoate => Acetyl-CoA. 3-Oxopropanoate + CoA + NAD+ <=> Acetyl-CoA + CO2 + NADH + H+ (R00705, EC 1.2.1.18, 1.2.1.27). Catalysed by malonate-semialdehyde dehydrogenase (acetylating) / methylmalonate-semialdehyde dehydrogenase: WQO_11330, WQO_29240.
  3-Oxopropanoate => Acetyl-CoA. 3-Oxopropanoate + CoA + NADP+ <=> Acetyl-CoA + CO2 + NADPH + H+ (R00706, EC 1.2.1.18). Catalysed by malonate-semialdehyde dehydrogenase (acetylating) / methylmalonate-semialdehyde dehydrogenase: WQO_11330, WQO_29240.
  Glycerone phosphate => D-Glyceraldehyde 3-phosphate. D-Glyceraldehyde 3-phosphate <=> Glycerone phosphate (R01015, EC 5.3.1.1). Catalysed by triosephosphate isomerase (TIM): WQO_07465.
  1D-myo-Inositol 3-phosphate => 1-Phosphatidyl-1D-myo-inositol 3-phosphate. 1D-myo-Inositol 3-phosphate + CDP-diacylglycerol <=> 1-Phosphatidyl-1D-myo-inositol 3-phosphate + CMP (R13328, EC 2.7.8.-). Catalysed by phosphatidylinositol phosphate synthase: WQO_05360.
  myo-Inositol 4-phosphate => myo-Inositol. myo-Inositol 4-phosphate + H2O <=> myo-Inositol + Orthophosphate (R01186, EC 3.1.3.25). Catalysed by myo-inositol-1(or 4)-monophosphatase: WQO_09610, WQO_27155.
  D-Glucose 6-phosphate <=> 1D-myo-Inositol 3-phosphate (R07324, EC 5.5.1.4). Catalysed by myo-inositol-1-phosphate synthase: WQO_17315, WQO_29850.
  1D-chiro-Inositol <=> 1-Keto-D-chiro-inositol. 1D-chiro-Inositol + NAD+ <=> 1-Keto-D-chiro-inositol + NADH + H+ (R09951, EC 1.1.1.369). Catalysed by myo-inositol 2-dehydrogenase / D-chiro-inositol 1-dehydrogenase: WQO_28860.
